Streptomycin biosynthesis - Serratia quinivorans
KEGG pathway squ00521
Organism: Serratia quinivorans (Prokaryotes > Bacteria > Enterobacteria > Serratia)
The steps and any description are KEGG's general ones. This genome's genes are matched to them by orthology.
Only part of this genome's gene assignments is listed here.
Class: Metabolism > Biosynthesis of other secondary metabolites

## dTDP-L-Rha biosynthesis, Glc-1P => dTDP-L-Rha (module M00793, partly present)
1) D-Glucose 1-phosphate => dTDP-glucose. dTTP + D-Glucose 1-phosphate <=> Diphosphate + dTDP-glucose (R02328, EC 2.7.7.24). Catalysed by glucose-1-phosphate thymidylyltransferase: E4343_15460.
2) dTDP-glucose => dTDP-4-oxo-6-deoxy-D-glucose. dTDP-glucose <=> dTDP-4-oxo-6-deoxy-D-glucose + H2O (R06513, EC 4.2.1.46). Catalysed by dTDP-glucose 4,6-dehydratase: rffG (E4343_15465).
3) dTDP-4-oxo-6-deoxy-D-glucose => dTDP-4-dehydro-beta-L-rhamnose. Reaction R06514.
4) dTDP-4-dehydro-beta-L-rhamnose => dTDP-L-rhamnose. Reaction R02777.

## Further reactions
* 1D-myo-Inositol 3-phosphate => myo-Inositol. 1D-myo-Inositol 3-phosphate + H2O <=> myo-Inositol + Orthophosphate (R01187, EC 3.1.3.25). Catalysed by myo-inositol-1(or 4)-monophosphatase: E4343_00425, suhB (E4343_22585).
* myo-Inositol => 2,4,6/3,5-Pentahydroxycyclohexanone. myo-Inositol + NAD+ <=> 2,4,6/3,5-Pentahydroxycyclohexanone + NADH + H+ (R01183, EC 1.1.1.18). Catalysed by myo-inositol 2-dehydrogenase / D-chiro-inositol 1-dehydrogenase: E4343_04220, E4343_17465.
* D-Glucose => D-Glucose 6-phosphate. ATP + D-Glucose <=> ADP + D-Glucose 6-phosphate (R00299, EC 2.7.1.2). Catalysed by glucokinase: E4343_23705.
